L-proline degradation into L-glutamate in Pseudoalteromonas amylolytica

Class: Amino-acid degradation. Proteins placed by automatic annotation (unreviewed entries).

Sub-pathway: L-glutamate from L-proline
Step 2 of 2: L-glutamate gamma-semialdehyde dehydrogenase (EC 1.2.1.88); proline dehydrogenase (EC 1.5.5.2). Genes: putA (BET10_07520, A0A1S1MTH0)
  L-glutamate 5-semialdehyde + NAD(+) + H2O = L-glutamate + NADH + 2 H(+) [RHEA:30235]
  L-proline + a quinone = (S)-1-pyrroline-5-carboxylate + a quinol + H(+) [RHEA:23784]
